UDP-alpha-D-glucuronate biosynthesis in Paenirhizobium naphthalenivorans

Class: Nucleotide-sugar biosynthesis. Proteins placed by automatic annotation (unreviewed entries).

Sub-pathway: UDP-alpha-D-glucuronate from UDP-alpha-D-glucose
Step 1 of 1: UDP-glucose 6-dehydrogenase (EC 1.1.1.22). Genes: ugdH (RNA01_04980, A0A512HDP2)
  UDP-alpha-D-glucose + 2 NAD(+) + H2O = UDP-alpha-D-glucuronate + 2 NADH + 3 H(+) [RHEA:23596]
